# Ribosome - Adhaeribacter swui
KEGG pathway aswu03010
Organism: Adhaeribacter swui (Prokaryotes > Bacteria > Bacteroidota > Adhaeribacter)
Derived from the reference map by orthology, which does not show that the pathway is active here.
Class: Genetic Information Processing > Translation

[Genes]
- HUW51_01570: 16S ribosomal RNA [K01977]
- HUW51_10100: 16S ribosomal RNA [K01977]
- HUW51_22305: 16S ribosomal RNA [K01977]
- HUW51_01555: 23S ribosomal RNA [K01980]
- HUW51_10115: 23S ribosomal RNA [K01980]
- HUW51_22290: 23S ribosomal RNA [K01980]
- rrf (HUW51_01550): 5S ribosomal RNA [K01985]
- rrf (HUW51_10120): 5S ribosomal RNA [K01985]
- rrf (HUW51_22285): 5S ribosomal RNA [K01985]
- rpsA (HUW51_20240): 30S ribosomal protein S1 [K02945]
- rpsB (HUW51_14595): 30S ribosomal protein S2 [K02967]
- rpsC (HUW51_03300): 30S ribosomal protein S3 [K02982]
- rpsD (HUW51_03200): 30S ribosomal protein S4 [K02986]
- rpsE (HUW51_03245): 30S ribosomal protein S5 [K02988]
- HUW51_12290: 30S ribosomal protein S6 [K02990]
- rpsG (HUW51_03345): 30S ribosomal protein S7 [K02992]
- rpsH (HUW51_03260): 30S ribosomal protein S8 [K02994]
- rpsI (HUW51_14590): 30S ribosomal protein S9 [K02996]
- rpsJ (HUW51_03335): 30S ribosomal protein S10 [K02946]
- rpsK (HUW51_03205): 30S ribosomal protein S11 [K02948]
- HUW51_03350: 30S ribosomal protein S12 [K02950]
- rpsM (HUW51_03210): 30S ribosomal protein S13 [K02952]
- rpsN (HUW51_03265): 30S ribosomal protein S14 [K02954]
- rpsO (HUW51_20865): 30S ribosomal protein S15 [K02956]
- HUW51_23610: 30S ribosomal protein S16 [K02959]
- rpsQ (HUW51_03285): 30S ribosomal protein S17 [K02961]
- HUW51_12285: 30S ribosomal protein S18 [K02963]
- rpsS (HUW51_03310): 30S ribosomal protein S19 [K02965]
- HUW51_23690: 30S ribosomal protein S20 [K02968]
- HUW51_10610: 30S ribosomal protein S21 [K02970]
- HUW51_04490: 30S ribosomal protein THX [K19033]
- HUW51_03380: 50S ribosomal protein L1 [K02863]
- rplB (HUW51_03315): 50S ribosomal protein L2 [K02886]
- rplC (HUW51_03330): 50S ribosomal protein L3 [K02906]
- rplD (HUW51_03325): 50S ribosomal protein L4 [K02926]
- rplE (HUW51_03270): 50S ribosomal protein L5 [K02931]
- rplF (HUW51_03255): 50S ribosomal protein L6 [K02933]
- HUW51_12280: 50S ribosomal protein L9 [K02939]
- HUW51_03375: 50S ribosomal protein L10 [K02864]
- rplK (HUW51_03385): 50S ribosomal protein L11 [K02867]
- rplL (HUW51_03370): 50S ribosomal protein L7/L12 [K02935]
- rplM (HUW51_14585): 50S ribosomal protein L13 [K02871]
- rplN (HUW51_03280): 50S ribosomal protein L14 [K02874]
- rplO (HUW51_03235): 50S ribosomal protein L15 [K02876]
- rplP (HUW51_03295): 50S ribosomal protein L16 [K02878]
- rplQ (HUW51_03190): 50S ribosomal protein L17 [K02879]
- HUW51_03250: 50S ribosomal protein L18 [K02881]
- rplS (HUW51_23625): 50S ribosomal protein L19 [K02884]
- rplT (HUW51_20845): 50S ribosomal protein L20 [K02887]
- rplU (HUW51_08425): 50S ribosomal protein L21 [K02888]
- rplV (HUW51_03305): 50S ribosomal protein L22 [K02890]
- rplW (HUW51_03320): 50S ribosomal protein L23 [K02892]
- rplX (HUW51_03275): 50S ribosomal protein L24 [K02895]
- HUW51_14855: 50S ribosomal protein L25/general stress protein Ctc [K02897]
- rpmA (HUW51_08420): 50S ribosomal protein L27 [K02899]
- HUW51_04710: 50S ribosomal protein L28 [K02902]
- rpmC (HUW51_03290): 50S ribosomal protein L29 [K02904]
- rpmD (HUW51_03240): 50S ribosomal protein L30 [K02907]
- HUW51_12220: type B 50S ribosomal protein L31 [K02909]
- rpmF (HUW51_20700): 50S ribosomal protein L32 [K02911]
- rpmG (HUW51_04695): 50S ribosomal protein L33 [K02913]
- rpmH (HUW51_09940): 50S ribosomal protein L34 [K02914]
- rpmI (HUW51_20840): 50S ribosomal protein L35 [K02916]
- rpmJ (HUW51_03215): 50S ribosomal protein L36 [K02919]
